Entner-Doudoroff pathway in Streptacidiphilus P02-A3a

Genome GCF_014084105.1 (Actinomycetota); 1 of 1 orthologous groups present.

- Eda, 2-keto-3-deoxy-6-phosphogluconate aldolase (COG0800; EC 4.1.2.14): GXP74_RS19875 (WP_182452797.1, 222 aa), GXP74_RS24740 (WP_182453444.1, 229 aa)
  2-dehydro-3-deoxy-6-phospho-D-gluconate = D-glyceraldehyde 3-phosphate + pyruvate
